Pathway: NOD-like receptor signaling pathway - Lagopus muta (rock ptarmigan)
KEGG pathway lmut04621
Organism: Lagopus muta (rock ptarmigan) (Eukaryotes > Animals > Birds > Galliformes)
Derived from the reference map by orthology, which does not show that the pathway is active here.
Class: Organismal Systems > Immune system

Interactions and regulation (reference wiring, genes placed by orthology):
- Key: -> activation, -| inhibition, => induced expression, =| repressed expression, --- binding, -+- dissociation, ..> indirect effect, -/- lost interaction, ... state change.
- SUGT1 -> NOD1
- NOD1 -> ATG16L1; RIPK2/125699214 [RIPK2]
- ATG16L1 --- ATG5; ATG12
- ATG16L1 -> GABARAPL1 group (GABARAPL1, GABARAPL2, MAP1LC3C, MAP1LC3B, MAP1LC3A)
- ATG12 -> GABARAPL1 group
- ATG5 --- ATG12
- ATG5 -> GABARAPL1 group
- RIPK2/125699214 [RIPK2] -> TAB1/TAB2/TAB3; TRAF3
- TRAF3 -> IKBKE
- IKBKE --- TBK1; TANK
- IKBKE -> IRF7 (phosphorylation)
- IRF7 -> 125686989 [IFNA] group (125686989 [IFNA], 125687311 [IFNA], 125687312 [IFNA], 125687313 [IFNA], 125687314 [IFNA], 125687315 [IFNA], 125687316 [IFNA], 125687310 [IFNB])
- TAB1/TAB2/TAB3 --- MAP3K7
- MAP3K7 -> CHUK/IKBKB; MAPK1; MAPK10/MAPK8/MAPK9; MAPK13 group (MAPK13, MAPK14, MAPK12, 125691861 [P38]) (phosphorylation)
- CHUK/IKBKB phosphorylates NFKBIA/NFKBIB
- NFKBIA/NFKBIB -+- NFKB1
- NFKB1 -> 125685332 [IL1B]; IL18; IL6; 125692348 [IL8]/125692349 [IL8]; 125703104 [CCL5]
- MAPK1 -> JUN (phosphorylation)
- JUN -> 125685332 [IL1B]; IL18; IL6; 125692348 [IL8]/125692349 [IL8]; 125703104 [CCL5]
- MAPK13 group -> JUN (phosphorylation)
- MAPK10/MAPK8/MAPK9 -> JUN (phosphorylation)
- RNF31 -> RIPK2/125699214 [RIPK2] (ubiquitination)
- XIAP -> RIPK2/125699214 [RIPK2] (ubiquitination)
- BIRC2 -> RIPK2/125699214 [RIPK2] (ubiquitination)
- CARD9 -> RIPK2/125699214 [RIPK2]
- TRAF2/TRAF5/TRAF6 -> RIPK2/125699214 [RIPK2]
- TNFAIP3 -> RIPK2/125699214 [RIPK2]
- NLRX1 -| MAVS
- MAVS -> TRAF3
- ATP -> P2RX7
- BCL2 -| 125685977 [NLRP1]/125686132 [NLRP1]/125686199 [NLRP1]
- BCL2L1 -| 125685977 [NLRP1]/125686132 [NLRP1]/125686199 [NLRP1]
- Calcium cation -> CASR/GPRC6A
- CASR/GPRC6A -> PLCB4/PLCB1/PLCB2
- PLCB4/PLCB1/PLCB2 -> D-myo-Inositol 1,4,5-trisphosphate
- D-myo-Inositol 1,4,5-trisphosphate -> ITPR1/ITPR2/ITPR3
- ITPR1/ITPR2/ITPR3 -> Calcium cation
- RNASEL -> DHX33
- DHX33 --- MAVS
- MAVS --- MFN1/MFN2
- 125696903 [CASP8]/125696904 [CASP8] -> 125703079 [CASP1]
- 125696903 [CASP8]/125696904 [CASP8] --- FADD
- TLR4 -> TICAM1; MYD88
- TICAM1 -> IRF7
- MYD88 -> IRAK4
- IRAK4 --- TRAF6
- 125686989 [IFNA] group -> IFNAR1/IFNAR2
- IFNAR1/IFNAR2 -> JAK1; TYK2
- JAK1 --- TYK2
- JAK1 -> STAT1/STAT2
- NAMPT -> CYBB
- CYBB --- 125699383 [CYBA]
- L-Homocysteine -> CYBB
- RIPK1 -> DNM1L
- SUGT1 --- HSP90AB1/HSP90AA1
- NFKBIA/NFKBIB -> NFKB1 (dissociation)
- 125703079 [CASP1] -> 125685332 [IL1B]; IL18
- NLRP3 -| NFKB1
- RHOA -> PKN2
- STING1 -> TBK1
- TBK1 -> IRF7; NFKB1
- NFKB1 -> 125686989 [IFNA] group

Genes:
- RNASEL (125693451): ribonuclease L [K01165]
- CTSB (125689794): cathepsin B [K01363; EC 3.4.22.1]
- 125703079: caspase-1-like [K01370; EC 3.4.22.36]
- BCL2 (125690650): apoptosis regulator Bcl-2 [K02161]
- FADD (125695241): FAS-associated death domain protein [K02373]
- NFKB1 (125691561): LOW QUALITY PROTEIN: nuclear factor NF-kappa-B p105 subunit [K02580]
- NFKBIB (125686369): NF-kappa-B inhibitor beta [K02581]
- RIPK1 (125690929): receptor-interacting serine/threonine-protein kinase 1 [K02861; EC 2.7.11.1]
- TRAF2 (125702608): TNF receptor-associated factor 2 isoform X1 [K03173; EC 2.3.2.27]
- TRAF3 (125694526): TNF receptor-associated factor 3 [K03174]
- TRAF6 (125694458): TNF receptor-associated factor 6 [K03175; EC 2.3.2.27]
- PANX1 (125687005): pannexin 1 [K03443]
- NAMPT (125689521): nicotinamide phosphoribosyltransferase isoform X1 [K03462; EC 2.4.2.12]
- 125687373: thioredoxin [K03671]
- TXN2 (125698373): thioredoxin, mitochondrial [K03671]
- HSP90AB1 (125689413): heat shock protein HSP 90-beta [K04079]
- HSP90AA1 (125695572): heat shock protein HSP 90-alpha [K04079]
- MAPK1 (125701926): mitogen-activated protein kinase 1 [K04371; EC 2.7.11.24]
- 125696903: caspase-8-like isoform X1 [K04398; EC 3.4.22.61]
- 125696904: caspase-8-like [K04398; EC 3.4.22.61]
- TAB1 (125698389): TGF-beta-activated kinase 1 and MAP3K7-binding protein 1 [K04403]
- TAB2 (125689225): TGF-beta-activated kinase 1 and MAP3K7-binding protein 2 isoform X1 [K04404]
- MAP3K7 (125689969): mitogen-activated protein kinase kinase kinase 7 isoform X1 [K04427; EC 2.7.11.25]
- MAPK10 (125691554): mitogen-activated protein kinase 10 isoform X1 [K04440; EC 2.7.11.24]
- MAPK8 (125693785): mitogen-activated protein kinase 8 isoform X1 [K04440; EC 2.7.11.24]
- MAPK9 (125700042): mitogen-activated protein kinase 9 isoform X1 [K04440; EC 2.7.11.24]
- MAPK13 (125684015): mitogen-activated protein kinase 13 isoform X1 [K04441; EC 2.7.11.24]
- MAPK14 (125684016): mitogen-activated protein kinase 14 isoform X1 [K04441; EC 2.7.11.24]
- 125691861: mitogen-activated protein kinase 11-like isoform X1 [K04441; EC 2.7.11.24]
- MAPK12 (125691943): mitogen-activated protein kinase 12 isoform X1 [K04441; EC 2.7.11.24]
- JUN (125693900): transcription factor Jun [K04448]
- CHUK (125693118): inhibitor of nuclear factor kappa-B kinase subunit alpha [K04467; EC 2.7.11.10]
- RHOA (125699000): transforming protein RhoA [K04513]
- 125685332: interleukin 1 beta [K04519]
- BCL2L1 (125701188): Bcl-2-like 1 (apoptosis regulator Bcl-X) [K04570]
- CASR (125685059): calcium-sensing receptor [K04612]
- GPRC6A (125689676): G protein-coupled receptor family C group 6 member A [K04622]
- XIAP (125699651): E3 ubiquitin-protein ligase XIAP [K04725; EC 2.3.2.27]
- MYD88 (125696192): myeloid differentiation primary response protein MyD88 [K04729]
- IRAK4 (125688635): interleukin-1 receptor-associated kinase 4 isoform X1 [K04733; EC 2.7.11.1]
- NFKBIA (125695262): NF-kappa-B inhibitor alpha [K04734]
- ITPR1 (125698895): inositol 1,4,5-trisphosphate receptor type 1 [K04958]
- ITPR2 (125688029): inositol 1,4,5-trisphosphate receptor type 2 isoform X1 [K04959]
- ITPR3 (125684288): inositol 1,4,5-trisphosphate receptor type 3 isoform X1 [K04960]
- 125703138: transient receptor potential cation channel subfamily V member 2 [K04971]
- TRPM2 (125697703): transient receptor potential cation channel subfamily M member 2 isoform X1 [K04977; EC 3.6.1.13]
- TRPM7 (125698431): transient receptor potential cation channel subfamily M member 7 [K04982; EC 2.7.11.1]
- IFNAR1 (125694965): interferon alpha/beta receptor 1 isoform X1 [K05130]
- IFNAR2 (125694980): interferon alpha/beta receptor 2 isoform X1 [K05131]
- P2RX7 (125701875): LOW QUALITY PROTEIN: P2X purinoceptor 7 [K05220]
- IL6 (125695972): interleukin-6 [K05405]
- TBK1 (125692943): serine/threonine-protein kinase TBK1 [K05410; EC 2.7.11.10]
- 125686989: interferon alpha [K05414]
- 125687311: interferon alpha [K05414]
- 125687312: interferon alpha [K05414]
- 125687313: interferon alpha [K05414]
- 125687314: interferon alpha [K05414]
- 125687315: interferon alpha [K05414]
- 125687316: interferon alpha [K05414]
- 125687310: interferon beta [K05415]
- IL18 (125703550): interleukin-18 [K05482]
- TICAM1 (125684885): TIR domain-containing adapter molecule 1 [K05842]
- PLCB4 (125690171): 1-phosphatidylinositol 4,5-bisphosphate phosphodiesterase beta-4 isoform X1 [K05858; EC 3.1.4.11]
- PLCB1 (125690172): 1-phosphatidylinositol 4,5-bisphosphate phosphodiesterase beta-1 isoform X1 [K05858; EC 3.1.4.11]
- PLCB2 (125694452): 1-phosphatidylinositol 4,5-bisphosphate phosphodiesterase beta-2 isoform X1 [K05858; EC 3.1.4.11]
- VDAC1 (125700064): voltage-dependent anion-selective channel protein 1 [K05862]
- MFN2 (125703507): mitofusin-2 isoform X1 [K06030; EC 3.6.5.-]
- PRKCD (125698774): protein kinase C delta type isoform X1 [K06068; EC 2.7.11.13]
- YWHAE (125702831): 14-3-3 protein epsilon isoform X1 [K06630]
- IKBKB (125685336): inhibitor of nuclear factor kappa-B kinase subunit beta [K07209; EC 2.7.11.10]
- IKBKE (125684171): inhibitor of nuclear factor kappa-B kinase subunit epsilon isoform X1 [K07211; EC 2.7.11.10]
- 125699383: cytochrome b-245 light chain [K08009]
- ATG12 (125687210): ubiquitin-like protein ATG12 [K08336]
- ATG5 (125688956): autophagy protein 5 isoform X1 [K08339]
- GABARAPL1 (125699273): gamma-aminobutyric acid receptor-associated protein-like 1 [K08341]
- GABARAPL2 (125699427): gamma-aminobutyric acid receptor-associated protein-like 2 [K08341]
- NOD1 (125696483): nucleotide-binding oligomerization domain-containing protein 1 isoform X1 [K08727]
- RIPK2 (125690619): receptor-interacting serine/threonine-protein kinase 2 [K08846; EC 2.7.11.1]
- 125699214: uncharacterized protein LOC125699214 isoform X1 [K08846; EC 2.7.11.1]
- IRF7 (125694397): interferon regulatory factor 7 isoform X1 [K09447]
- TRAF5 (125689316): TNF receptor-associated factor 5 isoform X1 [K09849]
- 125692348: interleukin 8 [K10030]
- 125692349: interleukin 8 [K10030]
- TLR4 (125702708): toll-like receptor 4 [K10160]
- MAP1LC3C (125689048): microtubule-associated proteins 1A/1B light chain 3C [K10435]
- MAP1LC3B (125699494): microtubule-associated proteins 1A/1B light chain 3B [K10435]
- MAP1LC3A (125701228): microtubule-associated proteins 1A/1B light chain 3A isoform X1 [K10435]
- JAK1 (125692986): tyrosine-protein kinase JAK1 [K11217; EC 2.7.10.2]
- TYK2 (125687688): non-receptor tyrosine-protein kinase TYK2 isoform X1 [K11219; EC 2.7.10.2]
- STAT1 (125697226): signal transducer and activator of transcription 1-alpha/beta [K11220]
- STAT2 (125685612): LOW QUALITY PROTEIN: signal transducer and activator of transcription 2 [K11221]
- TNFAIP3 (125689287): tumor necrosis factor alpha-induced protein 3 [K11859; EC 3.4.19.12]
- BRCC3 (125699857): lys-63-specific deubiquitinase BRCC36 [K11864; EC 3.4.19.-]
- RNF31 (125687523): E3 ubiquitin-protein ligase RNF31 [K11974; EC 2.3.2.31]
- 125703104: C-C motif chemokine 5 [K12499]
- MAVS (125692728): mitochondrial antiviral-signaling protein [K12648]
- TANK (125696785): TRAF family member-associated NF-kappa-B activator [K12650]
- NLRX1 (125703650): NLR family member X1 [K12653]
- STING1 (125700077): stimulator of interferon genes protein [K12654]
- TAB3 (125686044): TGF-beta-activated kinase 1 and MAP3K7-binding protein 3 isoform X1 [K12793]
- CARD9 (125702452): caspase recruitment domain-containing protein 9 [K12794]
- SUGT1 (125687679): suppressor of G2 allele of SKP1 [K12795]
- ERBIN (125686534): erbb2-interacting protein [K12796]
- 125685977: NACHT, LRR and PYD domains-containing protein 1b allele 2-like isoform X1 [K12798]
- 125686132: NACHT, LRR and PYD domains-containing protein 1b allele 2-like isoform X1 [K12798]
- 125686199: NACHT, LRR and PYD domains-containing protein 1b allele 2-like isoform X1 [K12798]
- 125701884: caspase recruitment domain-containing protein 8 [K12801]
- PSTPIP1 (125698233): proline-serine-threonine phosphatase-interacting protein 1 isoform X1 [K12804]
- VDAC2 (125693517): voltage-dependent anion-selective channel protein 2 [K15040]
- VDAC3 (125685344): voltage-dependent anion-selective channel protein 3 [K15041]
- BIRC2 (125690379): baculoviral IAP repeat-containing protein 2 [K16060]
- DNM1L (125690875): dynamin-1-like protein isoform X1 [K17065; EC 3.6.5.5]
- DHX33 (125703014): ATP-dependent RNA helicase DHX33 [K17820; EC 5.6.2.6]
- ATG16L1 (125697577): autophagy-related protein 16-1 isoform X1 [K17890]
- MCU (125694179): calcium uniporter protein, mitochondrial isoform X1 [K20858]
- NLRP3 (125695304): NACHT, LRR and PYD domains-containing protein 12 [K20865]
- NEK7 (125693382): serine/threonine-protein kinase Nek7 isoform X1 [K20876; EC 2.7.11.34]
- 125698700: guanylate-binding protein 1-like isoform X1 [K20899]
- 125698704: guanylate-binding protein 2-like isoform X1 [K20899]
- 125698706: guanylate-binding protein 4-like isoform X1 [K20899]
- 125698707: guanylate-binding protein 4-like isoform X1 [K20899]
- ANTXR1 (125685216): anthrax toxin receptor [K20909]
- ANTXR2 (125691767): anthrax toxin receptor [K20909]
- ANTXRL (125693596): anthrax toxin receptor [K20909]
- TP53BP1 (125698496): tumor suppressor p53-binding protein 1 [K20915]
- MFN1 (125697458): mitofusin 1 [K21356; EC 3.6.5.-]
- CYBB (125692643): cytochrome b-245 heavy chain isoform X1 [K21421; EC 1.-.-.-]
- PKN2 (125693845): serine/threonine-protein kinase N2 [K23691; EC 2.7.11.13]
